Serine biosynthesis in Aulosira laxa NIES-50

Genome GCA_002368055.1 (Cyanobacteriota); 3 of 4 orthologous groups present.

- SerA, Phosphoglycerate dehydrogenase (COG0111; EC 1.1.1.95): NIES50_18200 (BAZ73258.1, 316 aa), NIES50_49420 (BAZ76344.1, 317 aa), NIES50_55880 (BAZ76986.1, 526 aa)
  (2R)-3-phosphoglycerate + NAD(+) = 3-phosphooxypyruvate + NADH + H(+)
- SerC, Phosphoserine aminotransferase (COG1932; EC 2.6.1.52): NIES50_27440 (BAZ74173.1, 392 aa)
  (1) O-phospho-L-serine + 2-oxoglutarate = 3-phosphooxypyruvate + L-glutamate. (2) 4-(phosphooxy)-L-threonine + 2-oxoglutarate = (R)-3-hydroxy-2-oxo-4-phosphooxybutanoate + L-glutamate
- GlyA, Glycine/serine hydroxymethyltransferase (COG0112; EC 2.1.2.1): NIES50_16770 (BAZ73118.1, 427 aa)
  (6R)-5,10-methylene-5,6,7,8-tetrahydrofolate + glycine + H2O = (6S)-5,6,7,8-tetrahydrofolate + L-serine
Not found in this genome: SerB (COG0560)
